MapMan bin: Coenzyme metabolism > NAD/NADP biosynthesis > Preiss-Handler salvage pathway
Species: Helianthus annuus
Database: MapMan bin assignment (PLAZA 5.0)
Identifier: 7.9.2
Parent bin: Coenzyme metabolism > NAD/NADP biosynthesis
Child terms with annotated genes: Coenzyme metabolism > NAD/NADP biosynthesis > Preiss-Handler salvage pathway > nicotinamidase (NIC) (4); Coenzyme metabolism > NAD/NADP biosynthesis > Preiss-Handler salvage pathway > nicotinate phosphoribosyltransferase (NAPRT) (4)

Coenzyme metabolism > NAD/NADP biosynthesis > Preiss-Handler salvage pathway > nicotinamidase (NIC) (4):
HanXRQChr07g0189491, HanXRQChr07g0189451, HanXRQChr03g0073931, HanXRQChr07g0189431

Coenzyme metabolism > NAD/NADP biosynthesis > Preiss-Handler salvage pathway > nicotinate phosphoribosyltransferase (NAPRT) (4):
- HanXRQChr07g0187961
- HanXRQChr12g0381311
- HanXRQChr14g0449051
- HanXRQChr16g0531001
